Organism: Ricinus communis
Source: CastorbeanCyc enzyme list, placed on PMN pathways by enzyme name (computationally predicted pathway/genome database)

Reactions in order:
1. a (5Z)-alkan-5-enoyl-CoA + dioxygen => a (2E,5Z)-alka-2,5-dienoyl-CoA + hydrogen peroxide (EC 1.3.3.6)
   enzyme: fatty-acyl coenzyme A oxidase, encoded by 29948.T000033
2. a (2E,5Z)-alka-2,5-dienoyl-CoA <=> a (3E,5Z)-alka-3,5-dienoyl-CoA (EC 5.3.3.8)
   no enzyme is linked to this step in the database
3. a (3E,5Z)-alka-3,5-dienoyl-CoA => a (2E,4E)-2,4-dienoyl-CoA (EC 5.3.3.21)
   enzyme: Delta3,5-Delta2,4-dienoyl-CoA isomerase, encoded by 29929.T000101
4. a (2E,4E)-2,4-dienoyl-CoA + NADPH => a (3E)-3-enoyl-CoA + NADP+ (EC 1.3.1.34)
   no enzyme is linked to this step in the database
5. a (3E)-3-enoyl-CoA <=> a (2E)-2-enoyl-CoA (EC 5.3.3.8)
   enzyme: enoyl-CoA isomerase, encoded by 48625.T000001, 29912.T000222, 29989.T000026, 29585.T000013, 29585.T000014, 29585.T000019, 29603.T000020, 29726.T000179, 29726.T000180, 27674.T000001

Genes (12): 29948.T000033, 29929.T000101, 48625.T000001, 29912.T000222, 29989.T000026, 29585.T000013, 29585.T000014, 29585.T000019, 29603.T000020, 29726.T000179, 29726.T000180, 27674.T000001

The pathway described above is: fatty acid beta-oxidation V (unsaturated, odd number, di-isomerase-dependent)

Identifier: PWY-6837
Pathway class: Fatty Acid Degradation
Linked pathways: a (2E)-2-enoyl-CoA -> fatty acid β-oxidation (peroxisome); a (5Z)-alkan-5-enoyl-CoA -> fatty acid β-oxidation (peroxisome)
Evidence in the reference record: computational

Summary (from the reference record of this pathway):
This is an alternative degradation route of fatty acids with cis-double bonds on odd-number carbons, for example, oleate, that was proposed after the identification of a delta3,5-delta2,4-dienoyl-CoA isomerase from yeast [PMID 10455114]. The physiological role of the yeast DCI1 however remains unclear since yeast mutants with a deletion in DCI1 showed no deficiency in utilization of oleate [PMID 10455114]. Later, this pathway was thought to be present in Arabidopsis based on the identification of the Arabidopsis DCI1 [PMID 16040662, 17434787]. No genetics data are available for the Arabidopsis DCI1 thus its physiological role in fatty acid degradation is still unclear. In this pathway, unsaturated fatty acids with cis-double bonds on odd-number carbons (i.e. a double bond on the 9th position in the case of oleate) are converted to cis-5-enoyl-CoA after two rounds of core beta oxidation cycle. Instead of continuing for another round of core beta-oxidation cycle which would yield cis-3-enoyl-CoA to enter fatty acid β-oxidation III (unsaturated, odd number), cis-5-enoyl-CoA once being oxidized to trans-2,cis-5-dienoyl-CoA exits the core beta oxidation. It is converted to trans-3,cis-5-dienoyl-CoA by delta3,delta2-enoyl-CoA isomerase. Trans-3,cis-5-dienoyl-CoA is then converted by the di-isomerase delta3,5-delta2,4-dienoyl-CoA isomerase to trans-2,trans-4-dienoyl-CoA. The latter is further converted to trans-3-enoyl-CoA by 2,4-dienoyl-CoA reductase. Finally, trans-3-enoyl-CoA is converted to trans-2-enoyl-CoA to reenter core beta oxidation for complete degradation.
